MapMan bin: Photosynthesis > photophosphorylation > chlororespiration > NADH dehydrogenase-like (NDH) complex > electron donor-binding subcomplex E > component NdhT
Species: Actinidia chinensis
Database: MapMan bin assignment (PLAZA 5.0)
Identifier: 1.1.8.1.5.2
Parent bin: Photosynthesis > photophosphorylation > chlororespiration > NADH dehydrogenase-like (NDH) complex > electron donor-binding subcomplex E

Genes assigned to this bin (1):
- Actinidia29416
